One subsystem of 2026100.4 (emmamglass/bacterialvaginosis_interactions), a genome-scale metabolic model of Gardnerella kenyensis: 3 reactions and 4 genes.
The model file names no subsystems; reactions are grouped by the subsystem or pathway that their identifiers have in BiGG, VMH, KEGG or MetaCyc, so a group may be only a fragment of its pathway.
Identifiers like gva:HMPREF0424_0867 are KEGG genes, often of other species, which seem to stand in for this genome's matching genes.

reaction | equation | compartment | EC | gene rule | PMID
Complex_II | Succinate + Q ⇌ Fumarate + QH2 | cytosol | 1.3.5.1 | gva:HMPREF0424_0867 or gva:HMPREF0424_0636 | -
Fumarate Hydratase | L-Malate ⇌ H2O + Fumarate | cytosol | 4.2.1.2 | ccv:CCV52592_0433 | -
Malate Dehydrogenase (Nad) | L-Malate + NAD ⇌ NADH + Oxaloacetate + H+ | cytosol | 1.1.1.299, 1.1.1.37 | gva:HMPREF0424_0584 | -

Genes: gva:HMPREF0424_0867, gva:HMPREF0424_0636, gva:HMPREF0424_0584, ccv:CCV52592_0433

Subsystem: Citrate cycle (TCA cycle)